Urea cycle in Pediococcus acidilactici ERR2221316
Subsystem of AGORA2 Pediococcus acidilactici ERR2221316, a genome-scale metabolic model of Pediococcus acidilactici ERR2221316, version 2.01. It holds 3 reactions and 3 genes.
Reactions are grouped by the subsystem they have in other AGORA2 strains.

1. Acetylornithine deacetylase, reversible (ACODAr), EC 3.5.1.14, 3.5.1.16
   N(2)-acetyl-L-ornithine + H2O ⇌ Acetate + Ornithine  (cytoplasm)
   Genes: ERR2221316.contigs.RAST.CDS.546 or ERR2221316.contigs.RAST.CDS.1944
   MetaNetX MNXR30607

2. ornithine carbamoyltransferase (OCBT), EC 2.1.3.3
   Carbamoyl phosphate + Ornithine ⇌ L-citrulline + H+ + phosphate  (cytoplasm)
   Genes: ERR2221316.contigs.RAST.CDS.1370
   MetaNetX MNXR51003

3. L-Glutamate 5-Semialdehyde Dehydratase (Spontaneous) (G5SADs)
   L-Glutamate 5-semialdehyde → 1-Pyrroline-5-carboxylate + H2O + H+  (cytoplasm)
   Rhea 28237; KEGG R03314; MetaNetX MNXR99897